MapMan bin: Cell cycle organisation > DNA replication > elongation > DNA-tracking platform
Species: Calamus simplicifolius
Database: MapMan bin assignment (PLAZA 5.0)
Identifier: 13.2.3.4
Parent bin: Cell cycle organisation > DNA replication > elongation
Child terms with annotated genes: Cell cycle organisation > DNA replication > elongation > DNA-tracking platform > sliding clamp protein (PCNA) (2); Cell cycle organisation > DNA replication > elongation > DNA-tracking platform > PCNA sliding clamp loader complex (10)

Cell cycle organisation > DNA replication > elongation > DNA-tracking platform > sliding clamp protein (PCNA) (2):
CALSI_Maker00002569, CALSI_Maker00011226

Cell cycle organisation > DNA replication > elongation > DNA-tracking platform > PCNA sliding clamp loader complex (10):
CALSI_Maker00011207, CALSI_Maker00020273, CALSI_Maker00032015, CALSI_Maker00032532, CALSI_Maker00032600, CALSI_Maker00034278, CALSI_Maker00036919, CALSI_Maker00039625, CALSI_Maker00044163, CALSI_Maker00045652
